DTTP biosynthesis in Afipia clevelandensis ATCC 49720

Class: Pyrimidine metabolism. Proteins placed by automatic annotation (unreviewed entries).

Member: thymidylate synthase (EC 2.1.1.45). Genes: thyA (HMPREF9696_01998, K8P2W5)
  dUMP + (6R)-5,10-methylene-5,6,7,8-tetrahydrofolate = 7,8-dihydrofolate + dTMP [RHEA:12104]
